A KEGG organism pathway
Organism: Parus major (Great Tit) (Eukaryotes > Animals > Birds > Passeriformes)
Projected from a reference pathway through KEGG orthologs, so not all of it need apply to this organism.

Interactions and regulation (reference wiring, genes placed by orthology):
  CD58 activates CD2.
  CLDN34 group (CLDN34, CLDN12, CLDN10, CLDN20, CLDN23, CLDN2, CLDN18, CLDN16, CLDN11, CLDN1, CLDN5, CLDN3, CLDN14, CLDN19, CLDN25, 107203062 [CLDN], 107208978 [CLDN], 107212670 [CLDN], 107212698 [CLDN], 107213710 [CLDN], 107215351 [CLDN]) binds CLDN34 group.
  NECTIN3 binds 107214419 [NECTIN1].
  CD80 activates CD28, CTLA4 and 107198310 [PDL1].
  CD86 activates CD28 and CTLA4.
  ICOSLG activates 107207627 [ICOS], CD28 and CTLA4.
  VSIR activates IGSF11.
  107198310 [PDL1] activates CD80.
  107199365 [MHC1]/107199459 [MHC1] activates CD8A/CD8B and 107211171 [TRBV].
  JAM2 binds JAM2 and JAM3.
  JAM3 binds JAM2 and JAM3.
  107214488 [ESAM] binds 107214488 [ESAM].
  CDH5 binds CDH5.
  JAM3 binds ITGB2.
  CDH2 activates CDH2.
  NCAM2/NCAM1 binds NCAM2/NCAM1.
  CADM1 binds CADM1.
  NEGR1 binds NEGR1.
  NFASC binds the complex of CNTNAP1 + CNTN1.
  CNTN2 binds the complex of CNTNAP2 + CNTN2.
  107214419 [NECTIN1] activates 107214419 [NECTIN1].
  CDH1 activates CDH1.
  107198963 [MHC2]/107199337 [MHC2]/107199338 [MHC2] activates CD4 and 107211171 [TRBV].
  107198310 [PDL1] activates PDCD1.
  CD40 binds CD40LG.
  PECAM1 binds PECAM1.
  CD99L2/CD99/XG binds CD99L2/CD99/XG.
  The complex of ITGA9 + ITGB1 activates VCAM1.
  VCAM1 binds ITGA4.
  JAM2 binds the complex of ITGB1 + ITGA4.
  The complex of ITGB1 + ITGA4 activates VCAM1.
  LRRC4C activates NTNG1.
  107199233 [LRRC4] activates NTNG2.
  LRRC4B activates PTPRF.
  CDH1 binds CDH1.
  CDH2 binds CDH2.
  107215759 [PDCD1LG2] activates PDCD1.
  ALCAM binds CD6.
  CD40LG activates CD40.
  CD28 activates CD80.
  CD58 binds CD2.
  JAM3 binds ITGB2.
  107198619 [SELP] binds SELPLG.
  SELPLG activates 107198619 [SELP].
  MADCAM1 binds ITGA4.
  NRXN1/NRXN3 activates NLGN3/NLGN1/NLGN4X.
  PTPRS binds SLITRK1 group (SLITRK1, SLITRK2, SLITRK4, SLITRK5, SLITRK6).
  PTPRD binds SLITRK3.
  ITGB2 activates CD226.
  PECAM1 activates PECAM1.
  CNTN1 activates NRCAM.
  NCAM2/NCAM1 activates NCAM2/NCAM1.
  CADM3 binds CADM3.
  PTPRM binds PTPRM.
  NFASC binds the complex of CNTNAP1 + CNTN1.
  107209924 [CDH3] binds 107209924 [CDH3].
  JAML binds CXADR.
  CNTN2 binds CNTN2.
  CNTN2 binds the complex of CNTNAP2 + CNTN2.
  CDH4 activates CDH4.
  CDH15 binds CDH15.

Genes:
  CD58 (107212024): lymphocyte function-associated antigen 3 isoform X1 [K06492]
  CD2 (107213654): T-cell surface antigen CD2 isoform X1 [K06449]
  VSIR (107206979): V-type immunoglobulin domain-containing suppressor of T-cell activation isoform X1 [K23268]
  IGSF11 (107211522): immunoglobulin superfamily member 11 isoform X1 [K06791]
  CD80 (107210846): T-lymphocyte activation antigen CD80 isoform X1 [K05412]
  107198310: programmed cell death 1 ligand 1 [K06745]
  CD28 (107207626): T-cell-specific surface glycoprotein CD28 [K06470]
  CD86 (107211329): T-lymphocyte activation antigen CD86 isoform X1 [K05413]
  CTLA4 (107207625): cytotoxic T-lymphocyte protein 4 [K06538]
  ICOSLG (107210389): ICOS ligand isoform X3 [K06710]
  107207627: inducible T-cell costimulator-like [K06713]
  107198963: class II histocompatibility antigen, B-L beta chain-like isoform X1 [K06752]
  107199337: class II histocompatibility antigen, B-L beta chain-like [K06752]
  107199338: HLA class II histocompatibility antigen, DR alpha chain [K06752]
  107211171: M1-specific T cell receptor beta chain-like [K10785]
  CD4 (107203925): T-cell surface glycoprotein CD4 isoform X1 [K06454]
  107199365: class I histocompatibility antigen, F10 alpha chain [K06751]
  107199459: class I histocompatibility antigen, F10 alpha chain [K06751]
  CD8A (107202899): T-cell surface glycoprotein CD8 alpha chain [K06458]
  CD8B (107203434): T-cell surface glycoprotein CD8 beta chain [K06459]
  107215759: programmed cell death 1 ligand 2 [K06708]
  CD276 (107209085): CD276 antigen isoform X1 [K06746]
  VTCN1 (107208776): V-set domain-containing T-cell activation inhibitor 1 [K06747]
  107210394: V-set domain containing T-cell activation inhibitor 1-like isoform X1 [K06747]
  PDCD1 (107208621): programmed cell death protein 1 isoform X2 [K06744]
  CD40 (107213230): tumor necrosis factor receptor superfamily member 5 isoform X1 [K03160]
  CD40LG (107203830): CD40 ligand isoform X1 [K03161]
  ALCAM (107212309): CD166 antigen isoform X2 [K06547]
  CD6 (107206060): T-cell differentiation antigen CD6 isoform X2 [K06456]
  CD226 (107216035): LOW QUALITY PROTEIN: CD226 antigen [K06567]
  ITGB2 (107207766): integrin beta-2 [K06464]
  PTPRC (107208319): receptor-type tyrosine-protein phosphatase C isoform X1 [K06478; EC 3.1.3.48]
  SIGLEC1 (107202761): sialoadhesin [K06548]
  NECTIN3 (107208315): nectin-3 isoform X2 [K06592]
  CLDN34 (107199847): claudin-34 [K06087]
  CLDN12 (107200190): claudin-12 [K06087]
  CLDN10 (107201431): claudin-10 isoform X1 [K06087]
  CLDN20 (107201456): claudin-20 [K06087]
  107203062: claudin-22-like [K06087]
  CLDN23 (107203602): claudin-23 [K06087]
  CLDN2 (107203778): claudin-2 [K06087]
  CLDN18 (107208532): claudin-18 [K06087]
  CLDN16 (107208567): claudin-16 [K06087]
  CLDN11 (107208966): claudin-11 [K06087]
  107208978: claudin-19-like isoform X1 [K06087]
  CLDN1 (107208999): claudin-1 [K06087]
  CLDN5 (107211885): claudin-5 [K06087]
  107212670: claudin-4-like [K06087]
  107212698: claudin-3-like [K06087]
  CLDN3 (107212699): claudin-3 [K06087]
  CLDN14 (107212745): claudin-14 [K06087]
  CLDN19 (107213709): claudin-19 [K06087]
  107213710: claudin-16-like [K06087]
  CLDN25 (107214365): putative claudin-25 [K06087]
  107215351: claudin-8-like [K06087]
  JAM2 (107204918): junctional adhesion molecule B isoform X1 [K06735]
  JAM3 (107214413): junctional adhesion molecule C [K06785]
  107214488: endothelial cell-selective adhesion molecule-like isoform X1 [K06787]
  CDH5 (107210009): cadherin-5 [K06533]
  PECAM1 (107212362): platelet endothelial cell adhesion molecule isoform X1 [K06471]
  CD99L2 (107203733): CD99 antigen-like protein 2 isoform X1 [K06520]
  CD99 (107211062): CD99 antigen isoform X1 [K06520]
  XG (107211795): glycoprotein Xg [K06520]
  SELPLG (107211495): P-selectin glycoprotein ligand 1 [K06544]
  107198619: L-selectin-like [K06496]
  ITGA4 (107207539): integrin alpha-4 [K06483]
  ITGB1 (107200467): integrin beta-1 isoform X2 [K05719]
  ITGA9 (107200799): integrin alpha-9 isoform X1 [K06585]
  VCAM1 (107208318): vascular cell adhesion protein 1 isoform X1 [K06527]
  MADCAM1 (107215431): mucosal addressin cell adhesion molecule 1 isoform X1 [K06779]
  CD34 (107214911): hematopoietic progenitor cell antigen CD34 isoform X1 [K06474]
  GLG1 (107209953): Golgi apparatus protein 1 [K06816]
  JAML (107214304): junctional adhesion molecule-like [K28137]
  CXADR (107209041): coxsackievirus and adenovirus receptor [K06788]
  107214419: nectin-1-like [K06081]
  CDH2 (107200395): cadherin-2 [K06736]
  NCAM2 (107208676): neural cell adhesion molecule 2 [K06491]
  NCAM1 (107214414): neural cell adhesion molecule 1 isoform X3 [K06491]
  CADM1 (107214409): cell adhesion molecule 1 isoform X2 [K06781]
  NEGR1 (107207892): neuronal growth regulator 1 [K06775]
  NTNG1 (107208219): netrin-G1 isoform X1 [K07522]
  LRRC4C (107205834): leucine-rich repeat-containing protein 4C [K07523]
  NTNG2 (107212060): LOW QUALITY PROTEIN: netrin-G2 [K16359]
  107199233: leucine-rich repeat-containing protein 4 [K16351]
  PTPRF (107208126): receptor-type tyrosine-protein phosphatase F isoform X1 [K05695; EC 3.1.3.48]
  LRRC4B (107199647): leucine-rich repeat-containing protein 4B [K16360]
  SDC1 (107201299): syndecan-1 [K06257]
  SDC2 (107200172): syndecan-2 isoform X2 [K16336]
  SDC3 (107214248): syndecan-3 [K16337]
  SDC4 (107213356): syndecan-4 isoform X1 [K16338]
  ITGAV (107207631): integrin alpha-V [K06487]
  ITGB8 (107200580): integrin beta-8 isoform X1 [K06591]
  ITGA8 (107200937): integrin alpha-8 [K06584]
  NRXN1 (107201653): neurexin-1 isoform X1 [K07377]
  NRXN3 (107205975): neurexin 3 isoform X1 [K07377]
  NLGN3 (107203967): neuroligin-3 isoform X1 [K07378]
  NLGN1 (107208908): neuroligin-1 isoform X1 [K07378]
  NLGN4X (107209230): neuroligin-4, X-linked isoform X1 [K07378]
  PTPRS (107215439): receptor-type tyrosine-protein phosphatase S isoform X1 [K06778; EC 3.1.3.48]
  SLITRK1 (107203716): SLIT and NTRK-like protein 1 [K25832]
  SLITRK2 (107203910): SLIT and NTRK-like protein 2 [K25833]
  SLITRK4 (107204061): SLIT and NTRK-like protein 4 [K25835]
  SLITRK5 (107200247): SLIT and NTRK-like protein 5 [K25836]
  SLITRK6 (107200770): SLIT and NTRK-like protein 6 [K25837]
  PTPRD (107216150): receptor-type tyrosine-protein phosphatase delta isoform X20 [K06777; EC 3.1.3.48]
  SLITRK3 (107208596): SLIT and NTRK-like protein 3 [K25834]
  CADM3 (107198848): cell adhesion molecule 3 isoform X1 [K06780]
  NRCAM (107204768): neuronal cell adhesion molecule isoform X1 [K06756]
  CNTN1 (107204983): contactin-1 [K06759]
  PTPRM (107200256): receptor-type tyrosine-protein phosphatase mu isoform X1 [K05693; EC 3.1.3.48]
  CNTN2 (107214891): contactin-2 [K06760]
  NFASC (107214972): neurofascin isoform X1 [K06757]
  CNTNAP1 (107215113): contactin-associated protein 1 [K07379]
  CNTNAP2 (107200140): contactin-associated protein-like 2 [K07380]
  CDH1 (107209925): cadherin-1 [K05689]
  VCAN (107198247): versican core protein isoform X1 [K06793]
  ITGA6 (107207401): integrin alpha-6 isoform X1 [K06485]
  107209924: B-cadherin-like isoform X2 [K06796]
  CDH4 (107213398): cadherin-4 [K06797]
  CDH15 (107209618): cadherin-15 [K06809]
  NEO1 (107209331): neogenin isoform X1 [K06766]
  107199183: major histocompatibility complex class I-related gene protein-like

Name of this pathway: Cell adhesion molecules - Parus major (Great Tit)
KEGG pathway pmaj04514
Class: Environmental Information Processing > Signaling molecules and interaction
